Ether lipid biosynthesis in Geospiza fortis

Class: Glycerolipid metabolism. Proteins placed by automatic annotation (unreviewed entries).

Member: alkylglycerone-phosphate synthase (EC 2.5.1.26). Genes: AGPS (A0A8N5ETT5)
  a long chain fatty alcohol + a 1-acylglycerone 3-phosphate = a 1-O-alkylglycerone 3-phosphate + a long-chain fatty acid + H(+) [RHEA:36171]
  1-hexadecanoylglycerone 3-phosphate + a long-chain fatty acid = a 1-acylglycerone 3-phosphate + hexadecanoate [RHEA:40727]
  1-hexadecanoylglycerone 3-phosphate + hexadecan-1-ol = 1-O-hexadecylglycerone 3-phosphate + hexadecanoate + H(+) [RHEA:40659]
